Organism: Myotis brandtii. Proteins placed by automatic annotation (unreviewed entries).

Sub-pathway: acetoacetate and fumarate from L-phenylalanine
Step 1 of 6: phenylalanine 4-monooxygenase (EC 1.14.16.1). Genes: D623_10010090 (S7Q0C3)
  (6R)-L-erythro-5,6,7,8-tetrahydrobiopterin + L-phenylalanine + O2 = (4aS,6R)-4a-hydroxy-L-erythro-5,6,7,8-tetrahydrobiopterin + L-tyrosine [RHEA:20273]
Step 2 of 6: tyrosine transaminase (EC 2.6.1.5); aromatic-amino-acid transaminase (EC 2.6.1.57). Genes: D623_10022411 (S7Q1A4)
  L-tyrosine + 2-oxoglutarate = 3-(4-hydroxyphenyl)pyruvate + L-glutamate [RHEA:15093]
Step 4 of 6: homogentisate 1,2-dioxygenase (EC 1.13.11.5). Genes: D623_10031798 (S7PXY5)
  homogentisate + O2 = 4-maleylacetoacetate + H(+) [RHEA:15449]
Step 5 of 6: maleylacetoacetate isomerase (EC 5.2.1.2); glutathione transferase (EC 2.5.1.18). Genes: D623_10029024 (S7P1J0)
  4-maleylacetoacetate = 4-fumarylacetoacetate [RHEA:14817]
  RX + glutathione = an S-substituted glutathione + a halide anion + H(+) [RHEA:16437]

Pathway: L-phenylalanine degradation (amino-acid degradation) in Myotis brandtii.
